Organism: Acetomicrobium mobile DSM 13181. Proteins placed by automatic annotation (unreviewed entries).

Sub-pathway: 1-deoxy-D-xylulose 5-phosphate from D-glyceraldehyde 3-phosphate and pyruvate
Step 1 of 1: 1-deoxy-D-xylulose-5-phosphate synthase (EC 2.2.1.7). Genes: dxs (Anamo_0852, I4BW32)
  D-glyceraldehyde 3-phosphate + pyruvate + H(+) = 1-deoxy-D-xylulose 5-phosphate + CO2 [RHEA:12605]

Pathway: 1-deoxy-D-xylulose 5-phosphate biosynthesis (metabolic intermediate biosynthesis) in Acetomicrobium mobile DSM 13181.
